# Fatty acid biosynthesis - Myxococcus stipitatus
KEGG pathway msd00061
Organism: Myxococcus stipitatus (Prokaryotes > Bacteria > Myxococcota > Myxococcus)
Derived from the reference map by orthology, which does not show that the pathway is active here.
Only part of this genome's gene assignments is listed here.
Class: Metabolism > Lipid metabolism

Fatty acid biosynthesis, initiation (module M00082, partly present)
1. Acetyl-CoA <=> Malonyl-CoA. ATP + Acetyl-CoA + HCO3- <=> ADP + Orthophosphate + Malonyl-CoA (R00742, EC 6.4.1.2). Catalysed by acetyl-CoA carboxylase, biotin carboxylase subunit: MYSTI_01159, MYSTI_06185, MYSTI_06353; acetyl-CoA carboxylase carboxyl transferase subunit alpha: MYSTI_03887; acetyl-CoA carboxylase carboxyl transferase subunit beta: MYSTI_03110; acetyl-CoA carboxylase biotin carboxyl carrier protein: MYSTI_06184, MYSTI_06354.
2. Malonyl-CoA => Malonyl-[acyl-carrier protein]. Malonyl-CoA + Acyl-carrier protein <=> CoA + Malonyl-[acyl-carrier protein] (R01626, EC 2.3.1.39). Catalysed by [acyl-carrier-protein] S-malonyltransferase: MYSTI_05229.
3. From the substrate of step 1: Acetyl-CoA => Acetyl-[acyl-carrier protein]. Reaction R01624.
4. Acetyl-[acyl-carrier protein] + Malonyl-[acyl-carrier protein] => Acetoacetyl-[acp]. Acetyl-[acyl-carrier protein] + Malonyl-[acyl-carrier protein] <=> Acetoacetyl-[acp] + CO2 + Acyl-carrier protein (R04355, EC 2.3.1.41). Catalysed by 3-oxoacyl-[acyl-carrier-protein] synthase I: MYSTI_00354, MYSTI_01796, MYSTI_06604.

Further reactions
- Acetoacetyl-[acp] <=> (3R)-3-Hydroxybutanoyl-[acyl-carrier protein]. (3R)-3-Hydroxybutanoyl-[acyl-carrier protein] + NADP+ <=> Acetoacetyl-[acp] + NADPH + H+ (R04533, EC 1.1.1.100). Catalysed by 3-oxoacyl-[acyl-carrier protein] reductase: MYSTI_00933, MYSTI_04872, MYSTI_05228.
- Butyryl-[acp] + Malonyl-[acyl-carrier protein] => 3-Oxohexanoyl-[acp]. Butyryl-[acp] + Malonyl-[acyl-carrier protein] <=> 3-Oxohexanoyl-[acp] + CO2 + Acyl-carrier protein (R04952, EC 2.3.1.41). Catalysed by 3-oxoacyl-[acyl-carrier-protein] synthase I: MYSTI_00354, MYSTI_01796, MYSTI_06604.
- 3-Oxohexanoyl-[acp] <=> (3R)-3-Hydroxyhexanoyl-[acyl-carrier protein]. (3R)-3-Hydroxyhexanoyl-[acyl-carrier protein] + NADP+ <=> 3-Oxohexanoyl-[acp] + NADPH + H+ (R04953, EC 1.1.1.100). Catalysed by 3-oxoacyl-[acyl-carrier protein] reductase: MYSTI_00933, MYSTI_04872, MYSTI_05228.
- Hexanoyl-[acp] + Malonyl-[acyl-carrier protein] => 3-Oxooctanoyl-[acp]. Hexanoyl-[acp] + Malonyl-[acyl-carrier protein] <=> 3-Oxooctanoyl-[acp] + CO2 + Acyl-carrier protein (R04957, EC 2.3.1.41). Catalysed by 3-oxoacyl-[acyl-carrier-protein] synthase I: MYSTI_00354, MYSTI_01796, MYSTI_06604.
- 3-Oxooctanoyl-[acp] <=> (3R)-3-Hydroxyoctanoyl-[acyl-carrier protein]. (3R)-3-Hydroxyoctanoyl-[acyl-carrier protein] + NADP+ <=> 3-Oxooctanoyl-[acp] + NADPH + H+ (R04536, EC 1.1.1.100). Catalysed by 3-oxoacyl-[acyl-carrier protein] reductase: MYSTI_00933, MYSTI_04872, MYSTI_05228.
- Octanoyl-[acp] + Malonyl-[acyl-carrier protein] => 3-Oxodecanoyl-[acp]. Octanoyl-[acp] + Malonyl-[acyl-carrier protein] <=> 3-Oxodecanoyl-[acp] + CO2 + Acyl-carrier protein (R04960, EC 2.3.1.41). Catalysed by 3-oxoacyl-[acyl-carrier-protein] synthase I: MYSTI_00354, MYSTI_01796, MYSTI_06604.
- 3-Oxodecanoyl-[acp] <=> (3R)-3-Hydroxydecanoyl-[acyl-carrier protein]. (3R)-3-Hydroxydecanoyl-[acyl-carrier protein] + NADP+ <=> 3-Oxodecanoyl-[acp] + NADPH (R04534, EC 1.1.1.100). Catalysed by 3-oxoacyl-[acyl-carrier protein] reductase: MYSTI_00933, MYSTI_04872, MYSTI_05228.
- Decanoyl-[acp] + Malonyl-[acyl-carrier protein] => 3-Oxododecanoyl-[acp]. Decanoyl-[acp] + Malonyl-[acyl-carrier protein] <=> 3-Oxododecanoyl-[acp] + CO2 + Acyl-carrier protein (R04963, EC 2.3.1.41). Catalysed by 3-oxoacyl-[acyl-carrier-protein] synthase I: MYSTI_00354, MYSTI_01796, MYSTI_06604.
- 3-Oxododecanoyl-[acp] <=> (3R)-3-Hydroxydodecanoyl-[acyl-carrier protein]. (3R)-3-Hydroxydodecanoyl-[acyl-carrier protein] + NADP+ <=> 3-Oxododecanoyl-[acp] + NADPH + H+ (R04964, EC 1.1.1.100). Catalysed by 3-oxoacyl-[acyl-carrier protein] reductase: MYSTI_00933, MYSTI_04872, MYSTI_05228.
- Dodecanoyl-[acyl-carrier protein] + Malonyl-[acyl-carrier protein] => 3-Oxotetradecanoyl-[acp]. Dodecanoyl-[acyl-carrier protein] + Malonyl-[acyl-carrier protein] <=> 3-Oxotetradecanoyl-[acp] + CO2 + Acyl-carrier protein (R04726, EC 2.3.1.41). Catalysed by 3-oxoacyl-[acyl-carrier-protein] synthase I: MYSTI_00354, MYSTI_01796, MYSTI_06604.
- 3-Oxotetradecanoyl-[acp] <=> (3R)-3-Hydroxytetradecanoyl-[acyl-carrier protein]. (3R)-3-Hydroxytetradecanoyl-[acyl-carrier protein] + NADP+ <=> 3-Oxotetradecanoyl-[acp] + NADPH + H+ (R04566, EC 1.1.1.100). Catalysed by 3-oxoacyl-[acyl-carrier protein] reductase: MYSTI_00933, MYSTI_04872, MYSTI_05228.
- Tetradecanoyl-[acp] + Malonyl-[acyl-carrier protein] => 3-Oxohexadecanoyl-[acp]. Tetradecanoyl-[acp] + Malonyl-[acyl-carrier protein] <=> 3-Oxohexadecanoyl-[acp] + CO2 + Acyl-carrier protein (R04968, EC 2.3.1.41). Catalysed by 3-oxoacyl-[acyl-carrier-protein] synthase I: MYSTI_00354, MYSTI_01796, MYSTI_06604.
- 3-Oxohexadecanoyl-[acp] <=> (3R)-3-Hydroxypalmitoyl-[acyl-carrier protein]. (3R)-3-Hydroxypalmitoyl-[acyl-carrier protein] + NADP+ <=> 3-Oxohexadecanoyl-[acp] + NADPH + H+ (R04543, EC 1.1.1.100). Catalysed by 3-oxoacyl-[acyl-carrier protein] reductase: MYSTI_00933, MYSTI_04872, MYSTI_05228.
- Hexadecanoic acid => Palmitoyl-CoA. ATP + Hexadecanoic acid + CoA <=> AMP + Palmitoyl-CoA + Diphosphate (R01280, EC 6.2.1.3). Catalysed by long-chain-fatty-acid---CoA ligase: MYSTI_01751, MYSTI_02510.
- Acyl-[acyl-carrier protein] + Malonyl-[acyl-carrier protein] => 3-Oxoacyl-[acyl-carrier protein]. Acyl-[acyl-carrier protein] + Malonyl-[acyl-carrier protein] <=> 3-Oxoacyl-[acyl-carrier protein] + CO2 + Acyl-carrier protein (R02768, EC 2.3.1.41). Catalysed by 3-oxoacyl-[acyl-carrier-protein] synthase I: MYSTI_00354, MYSTI_01796, MYSTI_06604.
- 3-Oxoacyl-[acyl-carrier protein] <=> (3R)-3-Hydroxyacyl-[acyl-carrier protein]. (3R)-3-Hydroxyacyl-[acyl-carrier protein] + NADP+ <=> 3-Oxoacyl-[acyl-carrier protein] + NADPH + H+ (R02767, EC 1.1.1.100). Catalysed by 3-oxoacyl-[acyl-carrier protein] reductase: MYSTI_00933, MYSTI_04872, MYSTI_05228.
- Hexadecanoyl-[acp] + Malonyl-[acyl-carrier protein] => 3-Oxostearoyl-[acp]. Hexadecanoyl-[acp] + Malonyl-[acyl-carrier protein] <=> 3-Oxostearoyl-[acp] + Acyl-carrier protein + CO2 (R07762, EC 2.3.1.41). Catalysed by 3-oxoacyl-[acyl-carrier-protein] synthase I: MYSTI_00354, MYSTI_01796, MYSTI_06604.
- 3-Oxostearoyl-[acp] <=> (3R)-3-Hydroxyoctadecanoyl-[acyl-carrier protein]. 3-Oxostearoyl-[acp] + NADPH + H+ <=> (3R)-3-Hydroxyoctadecanoyl-[acyl-carrier protein] + NADP+ (R07763, EC 1.1.1.100). Catalysed by 3-oxoacyl-[acyl-carrier protein] reductase: MYSTI_00933, MYSTI_04872, MYSTI_05228.
- Long-chain fatty acid => Long-chain acyl-CoA. ATP + Long-chain fatty acid + CoA <=> AMP + Diphosphate + Long-chain acyl-CoA (R00390, EC 6.2.1.3). Catalysed by long-chain-fatty-acid---CoA ligase: MYSTI_01751, MYSTI_02510.

Modules complete in this genome
- beta-Oxidation, acyl-CoA synthesis (M00086)
